# Biosynthesis of unsaturated fatty acids - Cedecea davisae
KEGG pathway cdav01040
Organism: Cedecea davisae (Prokaryotes > Bacteria > Enterobacteria > Cedecea)
Derived from the reference map by orthology, which does not show that the pathway is active here.
Only part of this genome's gene assignments is listed here.
Class: Metabolism > Lipid metabolism

[Reactions]
- Palmitoyl-CoA => Hexadecanoic acid. Palmitoyl-CoA + H2O <=> CoA + Hexadecanoic acid (R01274, EC 3.1.2.20). Catalysed by acyl-CoA thioesterase II: tesB (ACG1VR_17785).
